7,8-dihydroneopterin triphosphate biosynthesis in Planctopirus ephydatiae

Class: Cofactor biosynthesis. Proteins placed by automatic annotation (unreviewed entries).

Sub-pathway: 7,8-dihydroneopterin triphosphate from GTP
Step 1 of 1: GTP cyclohydrolase I (EC 3.5.4.16). Genes: folE (Spb1_16680, A0A518GMT5)
  GTP + H2O = 7,8-dihydroneopterin 3'-triphosphate + formate + H(+) [RHEA:17473]
